Ribosome biogenesis in eukaryotes - Acidithiobacillus sp. YTS05
KEGG pathway aciy03008
Organism: Acidithiobacillus sp. YTS05 (Prokaryotes > Bacteria > other Pseudomonadota > Acidithiobacillus)
Derived from the reference map by orthology, which does not show that the pathway is active here.
Class: Genetic Information Processing > Translation

Ribosomes are the cellular factories responsible for making proteins. In eukaryotes, ribosome biogenesis involves the production and correct assembly of four rRNAs and about 80 ribosomal proteins. It requires hundreds of factors not present in the mature particle. In the absence of these proteins, ribosome biogenesis is stalled and cell growth is terminated even under optimal growth conditions. The primary pre-rRNA transcript is assembled into the 90S pre-ribosome, which contains both 40S and 60S assembly factors. Within this complex, the pre-rRNA is cleaved. pre-60S ribosomes are subjected to several sequential processing steps in the nucleoplasm involving numerous assembly intermediates before it is exported to the cytoplasm and matured into the 60S ribosomal subunit. The pre-40S ribosome is matured to the small ribosomal subunit in the cytoplasm by cleavage.

Genes
rnc (MQE22_06155): ribonuclease III [K03685; EC 3.1.26.3]
orn (MQE22_03170): oligoribonuclease [K13288; EC 3.1.-.-]
